Peptidoglycan biosynthesis in Bacillus cytotoxicus NVH 391-98

Class: Cell wall biogenesis. Proteins placed by automatic annotation (unreviewed entries).

Member: UDP-N-acetylmuramate dehydrogenase (EC 1.3.1.98). Genes: murB (Bcer98_2559, A7GRN5), murB (Bcer98_3647, A7GUN6)
  UDP-N-acetyl-alpha-D-muramate + NADP(+) = UDP-N-acetyl-3-O-(1-carboxyvinyl)-alpha-D-glucosamine + NADPH + H(+) [RHEA:12248]
Member: glutamate racemase (EC 5.1.1.3). Genes: murI (Bcer98_3204, A7GTG8)
  L-glutamate = D-glutamate [RHEA:12813]
Member: UDP-N-acetylglucosamine 1-carboxyvinyltransferase (EC 2.5.1.7). Genes: murA (Bcer98_3806, A7GV38), murA (Bcer98_3855, A7GV84)
  phosphoenolpyruvate + UDP-N-acetyl-alpha-D-glucosamine = UDP-N-acetyl-3-O-(1-carboxyvinyl)-alpha-D-glucosamine + phosphate [RHEA:18681]
Member: UDP-N-acetylmuramoyl-L-alanyl-D-glutamate--2,6-diaminopimelate ligase (EC 6.3.2.13). Genes: murE (Bcer98_2564, A7GRP0)
  UDP-N-acetyl-alpha-D-muramoyl-L-alanyl-D-glutamate + meso-2,6-diaminopimelate + ATP = UDP-N-acetyl-alpha-D-muramoyl-L-alanyl-gamma-D-glutamyl-meso-2,6-diaminopimelate + ADP + phosphate + H(+) [RHEA:23676]
Member: UDP-N-acetylmuramoyl-tripeptide--D-alanyl-D-alanine ligase (EC 6.3.2.10). Genes: murF (Bcer98_0233, A7GKE1)
  D-alanyl-D-alanine + UDP-N-acetyl-alpha-D-muramoyl-L-alanyl-gamma-D-glutamyl-meso-2,6-diaminopimelate + ATP = UDP-N-acetyl-alpha-D-muramoyl-L-alanyl-gamma-D-glutamyl-meso-2,6-diaminopimeloyl-D-alanyl-D-alanine + ADP + phosphate + H(+) [RHEA:28374]
Other members. Genes: Bcer98_0009 (A7GJS7), Bcer98_0633 (A7GLH2), Bcer98_0998 (A7GMG6), Bcer98_1193 (A7GN07), amj (Bcer98_1627, A7GP78), Bcer98_1641 (A7GP92), Bcer98_2565 (A7GRP1), Bcer98_2566 (A7GRP2), Bcer98_2774 (A7GS99), Bcer98_2845 (A7GSH0), Bcer98_3001 (A7GSX0), Bcer98_3090 (A7GT56), Bcer98_3616 (A7GUK7), Bcer98_3910 (A7GVD6)
